AMP biosynthesis via de novo pathway in Roseivirga seohaensis subsp. aquiponti

Class: Purine metabolism. Proteins placed by automatic annotation (unreviewed entries).

Sub-pathway: AMP from IMP
Step 1 of 2: adenylosuccinate synthase (EC 6.3.4.4). Genes: purA (OB69_17670, A0A0L8AGN6)
  IMP + L-aspartate + GTP = N(6)-(1,2-dicarboxyethyl)-AMP + GDP + phosphate + 2 H(+) [RHEA:15753]
Step 2 of 2: adenylosuccinate lyase (EC 4.3.2.2). Genes: OB69_10420 (A0A0L8AKM9)
  (2S)-2-[5-amino-1-(5-phospho-beta-D-ribosyl)imidazole-4-carboxamido]succinate = 5-amino-1-(5-phospho-beta-D-ribosyl)imidazole-4-carboxamide + fumarate [RHEA:23920]
  N(6)-(1,2-dicarboxyethyl)-AMP = fumarate + AMP [RHEA:16853]
